Selenocompound metabolism - Fuscovulum ytuae
KEGG pathway fyt00450
Organism: Fuscovulum ytuae (Prokaryotes > Bacteria > Alphaproteobacteria > Fuscovulum)
Projected from a reference pathway through KEGG orthologs, so not all of it need apply to this organism.
Only part of this genome's gene assignments is listed here.
Class: Metabolism > Metabolism of other amino acids

Reactions:
  L-Selenocysteine => L-Alanine + Hydrogen selenide. L-Selenocysteine + Reduced acceptor <=> Hydrogen selenide + L-Alanine + Acceptor (R03599, EC 4.4.1.16). Catalysed by cysteine desulfurase / selenocysteine lyase: QF092_04010.
  Selenate => Adenylyl selenate. ATP + Selenate <=> Diphosphate + Adenylyl selenate (R04929, EC 2.7.7.4). Catalysed by sulfate adenylyltransferase: QF092_09755.
  Se-Methyl-L-selenocysteine => Methaneselenol. Se-Methyl-L-selenocysteine + H2O <=> Pyruvate + Ammonia + Methaneselenol (R09366, EC 4.4.1.1). Catalysed by cystathionine gamma-lyase: QF092_02125.
  L-Selenocystathionine => Selenohomocysteine. L-Selenocystathionine + H2O <=> Selenohomocysteine + Ammonia + Pyruvate (R04941, EC 4.4.1.13). Catalysed by cysteine-S-conjugate beta-lyase: QF092_10370.
  Selenohomocysteine => L-Selenomethionine. Selenohomocysteine + 5-Methyltetrahydropteroyltri-L-glutamate <=> L-Selenomethionine + Tetrahydropteroyltri-L-glutamate (R09365, EC 2.1.1.13). Catalysed by 5-methyltetrahydrofolate--homocysteine methyltransferase: QF092_04495, bmt (QF092_07295).
  L-Selenomethionine => Methaneselenol. L-Selenomethionine + H2O <=> Methaneselenol + Ammonia + 2-Oxobutanoate (R04770, EC 4.4.1.1). Catalysed by cystathionine gamma-lyase: QF092_02125.
  L-Selenomethionine => Selenomethionyl-tRNA(Met). ATP + L-Selenomethionine + tRNA(Met) <=> AMP + Diphosphate + Selenomethionyl-tRNA(Met) (R04773, EC 6.1.1.10). Catalysed by methionyl-tRNA synthetase: metG (QF092_16810).
  Selenite => Hydrogen selenide. Hydrogen selenide + 3 NADP+ + 3 H2O <=> Selenite + 3 NADPH + 5 H+ (R03596, EC 1.8.1.9). Catalysed by thioredoxin reductase (NADPH): trxB (QF092_09750).
  Methylselenic acid => Methaneselenol. 2 NADPH + 2 H+ + Methylselenic acid <=> 2 NADP+ + 2 H2O + Methaneselenol (R09372, EC 1.8.1.9). Catalysed by thioredoxin reductase (NADPH): trxB.
